Organism: Rattus norvegicus (translated from human by orthology)

Regulation collected from pathway and interaction resources:
1. Signalling regulators without a cited paper, each inhibits [this gene product]: Snca [Wang]
2. A0A0G2JSI8 regulates transcription of [this gene product] [HTRIdb; PMID 20610535]
3. Esr1 regulates transcription of [this gene product] [HTRIdb; PMID 18414489]
4. Yy1 represses transcription of [this gene product] [ENCODE-proximal, HOCOMOCO, JASPAR, ORegAnno, DoRothEA confidence A; PMID 22951020]
5. Binding partners, no direction known: A0A023IKC9 [Macrophage, Wang; PMID 15653075]; A0A8I5ZNE7 [HINT, Macrophage, Wang; PMID 27342858, 27428775, 27791164, 28292943, 28541292, 29636472, 30479383, 32783951, 33961781, 35477760, 35858375, 9476896]; A0A8I6A8J5 [HINT, Wang; PMID 19615732, 26496610, 27342858, 27428775, 27791164, 28292943, 28541292, 29636472, 30479383, 32783951, 35477760, 35858375]; A6IDU4 [HINT, Wang; PMID 30479383]; A6JUD4 [HINT, Macrophage, Wang; PMID 19490896, 33961781, 9476896]; A6JWF9 [HINT, Macrophage, Wang; PMID 27342858, 27428775, 27791164, 28292943, 29636472, 30479383, 32783951, 35477760, 35858375, 9476896]; A6K5A1 [Macrophage, Wang; PMID 9476896]; A6KDZ6 [Macrophage, Wang; PMID 9476896]; Psma1 [Macrophage, Wang; PMID 15653075, 9620878, 9741626]; Psma2 [Macrophage, Wang; PMID 15653075, 9620878, 9741626]; Psma3 [Macrophage, Wang; PMID 15653075, 9620878, 9741626]; Psma4 [Macrophage, Wang; PMID 15653075, 9620878, 9741626]; Psma5 [Macrophage, Wang; PMID 15653075, 9620878, 9741626]; Psma7 [Macrophage, Wang; PMID 15653075, 9620878, 9741626]; Psmb1 [Macrophage, Wang; PMID 9620878, 9741626]; Psmb2 [Macrophage, Wang; PMID 9620878, 9741626]; Psmb3 [Macrophage, Wang; PMID 15653075, 9620878, 9741626]; Psmb4 [Macrophage, Wang; PMID 15653075, 9620878, 9741626]; Psmb5 [Macrophage, Wang; PMID 9620878, 9741626]; Psmb6 [Macrophage, Wang; PMID 15653075, 9620878, 9741626]; Psmb6l1 [Macrophage, Wang; PMID 15653075, 9620878, 9741626]; Psmb7 [Macrophage, Wang; PMID 15653075, 9620878, 9741626]; Psmb8 [Macrophage, Wang; PMID 15653075, 9620878, 9741626]; Psmc1 [Macrophage, Wang; PMID 9476896]; Psmc3 [Macrophage, Wang; PMID 9476896]; Psmc4 [HINT, Macrophage, Wang; PMID 27428775, 27791164, 29636472, 30479383, 32783951, 33961781, 35271311, 35477760, 35858375, 9476896]; Psmc5 [HINT, Macrophage, Wang; PMID 27428775, 27791164, 29636472, 30479383, 32783951, 33961781, 35477760, 9476896]; Psmd10 [HINT, Wang; PMID 33961781, 35271311]; Psmd11 [Macrophage, Wang; PMID 9476896]; Psmd12 [HINT, Wang; PMID 28292943, 33961781]
6. Binding partners, no direction known: Psmd13 [HINT, Macrophage, SPIKE, Wang; PMID 17353931, 27342858, 27428775, 27791164, 28292943, 29636472, 30479383, 32783951, 33961781, 35477760, 35858375, 9476896]; Psmd2 [Macrophage, Wang; PMID 9476896]; Psmd4 [HINT, Macrophage, SPIKE, Wang; PMID 16990800, 20542005, 22906049, 33961781, 9476896]; Psmd6 [Macrophage, SPIKE, Wang; PMID 9476896, 17145710, 17353931]; Psmd7 [HINT, Macrophage, Wang; PMID 19615732, 27342858, 27428775, 27791164, 28292943, 29636472, 30479383, 32783951, 33961781, 35477760, 35858375, 9476896]; Smad2 [HPRD, SPIKE; PMID 15231748]; Smad9 [HPRD, SPIKE; PMID 15231748, 16189514]; Uchl5 [HINT, HPRD, Lit-BM-17, SPIKE, Wang; PMID 11163772, 18922472, 19490896, 19615732, 33961781, 26186194, 16189514]

Target: A0A8I6ADL0
Identifier: A0A8I6ADL0